Galactose metabolism in Lentzea albidocapillata NRRL B 24057
Subsystem of EMBL GEMs Lentzea albidocapillata NRRL B 24057, a genome-scale metabolic model of Lentzea albidocapillata NRRL B 24057. It holds 4 reactions and 3 genes.
The model file names no subsystems; reactions are grouped by the subsystem or pathway that their identifiers have in BiGG, VMH, KEGG or MetaCyc, so a group may be only a fragment of its pathway.

reaction | equation | compartment | EC | gene rule | PMID
Galactose 1 phosphate uridylyltransferase | Alpha-D-Galactose 1-phosphate + H+ + UTP <-> Diphosphate + UDPgalactose | cytosol | 2.7.7.64 | WP_030481342.1 | -
Raffinose galactohydrolase | H2O + Raffinose -> D-Galactose + Sucrose | cytosol | 3.2.1.22 | WP_030481740.1 | -
Beta-glucuronidase (tryptophanyl) | H2O + Tryptophanyl-beta-D-glucuronide -> D-Glucuronate + H+ + L-Tryptophan | cytosol | - | WP_084400845.1 | -
Glucuronosyltransferase (tryptophanyl) | L-Tryptophan + UDP-D-glucuronate <-> UDP + Tryptophanyl-beta-D-glucuronide | cytosol | - | - | -